A KEGG organism pathway
Organism: Rapeseed phyllody phytoplasma (Prokaryotes > Bacteria > Mycoplasmatota > Phytoplasma)
Projected from a reference pathway through KEGG orthologs, so not all of it need apply to this organism.
Only part of this genome's gene assignments is listed here.

[Reactions]
* Enzyme N6-(dihydrolipoyl)lysine => Enzyme N6-(lipoyl)lysine. Enzyme N6-(dihydrolipoyl)lysine + NAD+ <=> Enzyme N6-(lipoyl)lysine + NADH + H+ (R07618, EC 1.8.1.4). Catalysed by dihydrolipoyl dehydrogenase: pdhD (RP166_6790).

This pathway is Valine, leucine and isoleucine degradation - Rapeseed phyllody phytoplasma.
KEGG pathway rphy00280
Class: Metabolism > Amino acid metabolism
